L-lysine biosynthesis via DAP pathway in Asticcacaulis biprosthecium C19

Class: Amino-acid biosynthesis. Proteins placed by automatic annotation (unreviewed entries).

Sub-pathway: (S)-tetrahydrodipicolinate from L-aspartate
Step 1 of 4: aspartate kinase (EC 2.7.2.4). Genes: ABI_09960 (F4QH22)
  L-aspartate + ATP = 4-phospho-L-aspartate + ADP [RHEA:23776]
Step 2 of 4: aspartate-semialdehyde dehydrogenase (EC 1.2.1.11). Genes: asd (ABI_01660, F4QI98), asd (ABI_05660, F4QKI1)
  L-aspartate 4-semialdehyde + phosphate + NADP(+) = 4-phospho-L-aspartate + NADPH + H(+) [RHEA:24284]
Step 3 of 4: 4-hydroxy-tetrahydrodipicolinate synthase (EC 4.3.3.7). Genes: dapA (ABI_36780, F4QR10)
  L-aspartate 4-semialdehyde + pyruvate = (2S,4S)-4-hydroxy-2,3,4,5-tetrahydrodipicolinate + H2O + H(+) [RHEA:34171]
Step 4 of 4: 4-hydroxy-tetrahydrodipicolinate reductase (EC 1.17.1.8). Genes: dapB (ABI_05150, F4QK55)
  (S)-2,3,4,5-tetrahydrodipicolinate + NADP(+) + H2O = (2S,4S)-4-hydroxy-2,3,4,5-tetrahydrodipicolinate + NADPH + H(+) [RHEA:35331]
  (S)-2,3,4,5-tetrahydrodipicolinate + NAD(+) + H2O = (2S,4S)-4-hydroxy-2,3,4,5-tetrahydrodipicolinate + NADH + H(+) [RHEA:35323]

Sub-pathway: LL-2,6-diaminopimelate from (S)-tetrahydrodipicolinate (succinylase route)
Step 1 of 3: 2,3,4,5-tetrahydropyridine-2,6-dicarboxylate N-succinyltransferase (EC 2.3.1.117). Genes: dapD (ABI_14890, F4QIY7)
  (S)-2,3,4,5-tetrahydrodipicolinate + succinyl-CoA + H2O = (S)-2-succinylamino-6-oxoheptanedioate + CoA [RHEA:17325]
Step 3 of 3: succinyl-diaminopimelate desuccinylase (EC 3.5.1.18). Genes: dapE (ABI_23560, F4QNN6)
  N-succinyl-(2S,6S)-2,6-diaminopimelate + H2O = (2S,6S)-2,6-diaminopimelate + succinate [RHEA:22608]

Sub-pathway: DL-2,6-diaminopimelate from LL-2,6-diaminopimelate
Step 1 of 1: diaminopimelate epimerase (EC 5.1.1.7). Genes: dapF (ABI_06930, F4QLB4)
  (2S,6S)-2,6-diaminopimelate = meso-2,6-diaminopimelate [RHEA:15393]

Sub-pathway: L-lysine from DL-2,6-diaminopimelate
Step 1 of 1: diaminopimelate decarboxylase (EC 4.1.1.20). Genes: lysA (ABI_09670, F4QGS8)
  meso-2,6-diaminopimelate + H(+) = L-lysine + CO2 [RHEA:15101]
